EMBL GEMs Streptosporangium roseum DSM 43021: Central Metabolism
Organism: Streptosporangium roseum DSM 43021
7 reactions and 12 genes.
The model file names no subsystems; reactions are grouped by the subsystem or pathway that their identifiers have in BiGG, VMH, KEGG or MetaCyc, so a group may be only a fragment of its pathway.

reaction | equation | compartment | EC | gene rule | PMID
Glycerol-3-phosphate dehydrogenase (FAD) | FAD + Glycerol 3-phosphate => Dihydroxyacetone phosphate + FADH2 | cytosol | 1.1.99.5 | WP_012889135.1 or WP_086012364.1 | -
Gamma-hydroxybutyrate dehydrogenase (NADPH) | H+ + NADPH + Succinic semialdehyde <=> Gamma-hydroxybutyrate + NADP+ | cytosol | 1.1.1.-, 1.1.1. | WP_012890793.1 | -
Isobutyryl-CoA mutase | Butanoyl-CoA <=> Isobutyryl-CoA | cytosol | 5.4.99.13 | WP_012887985.1 and WP_012888439.1 | -
Inositol 2-dehydrogenase | Myo-Inositol + NAD+ => H+ + NADH + 2-Inosose | cytosol | 1.1.1.18 | WP_012888978.1 or WP_012894868.1 | -
3-oxoacid CoA-transferase (Succinyl-CoA: acetoacetate) | Acetoacetate + Succinyl-CoA => Acetoacetyl-CoA + Succinate | cytosol | 2.8.3.5 | WP_043657779.1 | -
Fumarate reductase / succinate dehydrogenase (irreversible) (periplasmic, membrane potential dissipating) | Menaquinone 8 [cytosol] + Succinate [cytosol] + 2 H+ [periplasm] => Fumarate [cytosol] + 2 H+ [cytosol] + Menaquinol 8 [cytosol] | several | - | WP_012894829.1 and WP_012894830.1 and WP_012894831.1 | -
Pyruvate,phosphate dikinase. | ATP + Phosphate + Pyruvate => AMP + H+ + Phosphoenolpyruvate + Diphosphate | cytosol | 2.7.9.1 | WP_012889072.1 | -

Genes: WP_012894829.1, WP_012894830.1, WP_012894831.1, WP_012889135.1, WP_086012364.1, WP_012890793.1, WP_012887985.1, WP_012888439.1, WP_012888978.1, WP_012894868.1, WP_043657779.1, WP_012889072.1